Organism: Roseateles toxinivorans. Proteins placed by automatic annotation (unreviewed entries).

Member: glycerol-3-phosphate dehydrogenase [NAD(P)(+)] (EC 1.1.1.94); glycerol-3-phosphate dehydrogenase (NAD(+)) (EC 1.1.1.8). Genes: gpsA (DES47_103336, A0A4R6QN08)
  sn-glycerol 3-phosphate + NAD(+) = dihydroxyacetone phosphate + NADH + H(+) [RHEA:11092]
  sn-glycerol 3-phosphate + NADP(+) = dihydroxyacetone phosphate + NADPH + H(+) [RHEA:11096]

Pathway: glycerophospholipid metabolism (membrane lipid metabolism) in Roseateles toxinivorans.
